Terpenoid biosynthesis in Blastomyces gilchristii SLH14081

Class: Secondary metabolite biosynthesis. Proteins placed by automatic annotation (unreviewed entries).

Member: 4-hydroxybenzoate polyprenyltransferase (EC 2.5.1.39). Genes: BDBG_04801 (A0A179UKD6)
  an all-trans-polyprenyl diphosphate + 4-hydroxybenzoate = a 4-hydroxy-3-(all-trans-polyprenyl)benzoate + diphosphate [RHEA:44504]
